Organism: Hoeflea phototrophica DFL-43. Proteins placed by automatic annotation (unreviewed entries).

Sub-pathway: L-leucine from 3-methyl-2-oxobutanoate
Step 1 of 4: 2-isopropylmalate synthase (EC 2.3.3.13). Genes: leuA (HPDFL43_14022, A9D229)
  3-methyl-2-oxobutanoate + acetyl-CoA + H2O = (2S)-2-isopropylmalate + CoA + H(+) [RHEA:21524]
Step 2 of 4: 3-isopropylmalate dehydratase (EC 4.2.1.33). Genes: leuD (HPDFL43_18497, A9CUH4), HPDFL43_07859 (A9D942), leuC (HPDFL43_07864, A9D944), leuC (HPDFL43_17910, A9DG47)
  (2R,3S)-3-isopropylmalate = (2S)-2-isopropylmalate [RHEA:32287]
Step 3 of 4: 3-isopropylmalate dehydrogenase (EC 1.1.1.85). Genes: leuB (HPDFL43_18512, A9CUI2)
  (2R,3S)-3-isopropylmalate + NAD(+) = 4-methyl-2-oxopentanoate + CO2 + NADH [RHEA:32271]
Step 4 of 4: branched-chain-amino-acid transaminase (EC 2.6.1.42). Genes: ilvE (HPDFL43_13742, A9DH42)
  L-valine + 2-oxoglutarate = 3-methyl-2-oxobutanoate + L-glutamate [RHEA:24813]
  L-leucine + 2-oxoglutarate = 4-methyl-2-oxopentanoate + L-glutamate [RHEA:18321]
  L-isoleucine + 2-oxoglutarate = (S)-3-methyl-2-oxopentanoate + L-glutamate [RHEA:24801]

Pathway: L-leucine biosynthesis (amino-acid biosynthesis) in Hoeflea phototrophica DFL-43.
